Xylan biosynthesis

Organism: Arabidopsis thaliana
Source: Plant Reactome R-ATH-5654909; GO: xylan biosynthetic process (GO:0045492)

Inferred computationally, by protein orthology, from the curated rice pathway; names of forms and residue numbers follow that pathway's proteins.

Part of: Carbohydrate metabolism

Steps (the source gives no order; links and order are inferred where one step's product is used by another):

Step 1: (1->4)-beta-D-xylan [Golgi lumen]->(1->4)-beta-D-xylan (n+1) [Golgi lumen]
(1->4)-beta-D-xylan + UDP-Xyl -> (1->4)-beta-D-xylan (n+1) + UDP
Location: Golgi lumen
Catalysed by: glycotransferase family GT43, 1,4-beta-D-xylan synthase activity (EC 2.4.2.24)
Where:
  UDP-Xyl = UDP-alpha-D-xylose(2-)
  (1->4)-beta-D-xylan (n+1) = (1->4)-beta-D-xylan
  glycotransferase family GT43 = any of IRX9-L, IRX9
Followed by: step 2

Step 2: (1->4)-beta-D-xylan (n+1) [Golgi lumen]->glucuronoxylan [Golgi lumen]
(1->4)-beta-D-xylan (n+1) + UDP-GlcA -> glucuronoxylan + UDP
Location: Golgi lumen
Catalysed by: PGSIP3, glucuronoxylan glucuronosyltransferase activity
Where:
  UDP-GlcA = UDP-alpha-D-glucuronate(3-)

Genes (3): IRX9, IRX9-L, PGSIP3